Cobalamine/B12 biosynthesis in Photobacterium profundum SS9

Genome GCF_000196255.1 (Gammaproteobacteria); 7 of 24 orthologous groups present.

- CysG, Uroporphyrinogen-III C-methyltransferase (COG0007; EC 2.1.1.107): PBPR_RS07265 (WP_011218159.1, 287 aa), PBPR_RS12840 (WP_011219189.1, 278 aa), PBPR_RS16820 (WP_011219859.1, 469 aa)
- BtuR, ATP:corrinoid adenosyltransferase (COG2109; EC 2.5.1.17): PBPR_RS05980 (WP_011217922.1, 201 aa)
- CobQ, Cobyric acid synthase (COG1492; EC 6.3.5.10): PBPR_RS23420 (WP_011221058.1, 492 aa)
- CbiB, Cobalamin biosynthesis protein CobD/CbiB (COG1270; EC 6.3.1.10): PBPR_RS02740 (WP_011217313.1, 318 aa)
- CobU, Adenosyl cobinamide kinase/adenosyl cobinamide phosphate guanylyltransferase (COG2087; EC 2.7.7.62;EC 2.7.1.156): PBPR_RS23440 (WP_011221062.1, 192 aa)
- CobS, Cobalamin synthase CobS (adenosylcobinamide-GDP ribazoletransferase) (COG0368; EC 2.7.8.26): PBPR_RS05985 (WP_011217923.1, 278 aa)
- CobT, NaMN:DMB phosphoribosyltransferase (COG2038; EC 2.4.2.21): PBPR_RS05990 (WP_011217924.1, 342 aa)
Not found in this genome: CobF (COG2243), CobJ (COG1010), CobM (COG2875), CobK (COG2099), CobL (COG2241), CobL (COG2242), CobH (COG2082), CobB (COG1797), CobN (COG1429), CobT2 (COG4547), PduO (COG2096), CobY (COG2266), CbiK (COG4822), SirB (COG2138), CbiG (COG2073), CbiD (COG1903), CbiZ (COG1865)
